Hypericibacter-adhaerens (paromita98/RECONSTRUCTION-OF-GENOME-SCALE-METABOLIC-MODEL): L-rhamnose degradation III
Organism: Hypericibacter adhaerens
5 reactions and 2 genes.

1. L-Rhamnofuranose:NAD+ 1-oxidoreductase, EC 1.1.1.173
   NAD + L-Rhamnofuranose <=> H+ + NADH + L-Rhamno-1,4-lactone  (cytosol)
   Genes: NZ_CP042582_1_4354513_4353545 or NZ_CP042582_1_5476135_5476893

2. L-rhamno-1,4-lactone lactonohydrolase, EC 3.1.1.65
   H2O + L-Rhamno-1,4-lactone <=> H+ + L-Rhamnonate  (cytosol)

3. L-Rhamnonate hydro-lyase, EC 4.2.1.90
   L-Rhamnonate => H2O + 2-Dehydro-3-deoxy-L-rhamnonate  (cytosol)

4. L-fucose:NAD+ 1-oxidoreductase, EC 1.1.1.173
   NAD + L-Fucose <=> H+ + NADH + L-Fucono-1,5-lactone  (cytosol)
   Genes: NZ_CP042582_1_4354513_4353545 or NZ_CP042582_1_5476135_5476893

5. L-fuconolactone hydrolase, EC 3.1.1.65
   H2O + L-Fucono-1,5-lactone => H+ + L-Fuconate  (cytosol)